Pathway: Mismatch repair - Solidesulfovibrio sp. DCME
KEGG pathway soli03430
Organism: Solidesulfovibrio sp. DCME (Prokaryotes > Bacteria > Thermodesulfobacteriota > Solidesulfovibrio)
The steps and any description are KEGG's general ones. This genome's genes are matched to them by orthology.
Only part of this genome's gene assignments is listed here.
Class: Genetic Information Processing > Replication and repair

[Genes]
  ligA (ACP59X_11800): (GenBank) NAD-dependent DNA ligase LigA [K01972; EC 6.5.1.2]
  dnaE (ACP59X_08150): (GenBank) DNA polymerase III subunit alpha [K02337; EC 2.7.7.7]
  dnaN (ACP59X_00010): (GenBank) DNA polymerase III subunit beta [K02338; EC 2.7.7.7]
  ACP59X_01305: DNA polymerase III subunit delta [K02340; EC 2.7.7.7]
  ACP59X_22370: DNA polymerase III subunit delta' [K02341; EC 2.7.7.7]
  ACP59X_13500: 3'-5' exonuclease [K02342; EC 2.7.7.7]
  dnaX (ACP59X_11545): (GenBank) DNA polymerase III subunit gamma\/tau [K02343; EC 2.7.7.7]
  ACP59X_16980: single-stranded DNA-binding protein [K03111]
  mutS (ACP59X_11280): (GenBank) DNA mismatch repair protein MutS [K03555]
  mutL (ACP59X_10830): (GenBank) DNA mismatch repair endonuclease MutL [K03572]
  xseA (ACP59X_10490): (GenBank) exodeoxyribonuclease VII large subunit [K03601; EC 3.1.11.6]
  xseB (ACP59X_10495): (GenBank) exodeoxyribonuclease VII small subunit [K03602; EC 3.1.11.6]
  ACP59X_04330: ATP-dependent helicase [K03657; EC 5.6.2.4]
  ACP59X_11625: endonuclease MutS2 [K07456]
  recJ (ACP59X_07815): (GenBank) single-stranded-DNA-specific exonuclease RecJ [K07462; EC 3.1.-.-]
